Yersinia pestis SCPM-O-B-6291 (C-25)
====================================

Carbohydrate-active enzymes of this genome, by CAZy family (locus or protein name [GenBank protein]).
Taxonomy ID: 632
Lineage: cellular organisms; Bacteria; Pseudomonadati; Pseudomonadota; Gammaproteobacteria; Enterobacterales; Yersiniaceae; Yersinia; Yersinia pseudotuberculosis complex
Glycoside Hydrolases (GH) in 39 proteins; GlycosylTransferases (GT) in 36 proteins; Polysaccharide Lyases (PL) in 7 proteins; Carbohydrate Esterases (CE) in 5 proteins; Auxiliary Activitys (AA) in 1 proteins; Carbohydrate-Binding Modules (CBM) in 9 proteins

GH1
  GCK68_06010 [QFR88726.1]
GH2
  GCK68_11400 [QFR89693.1]
GH3
  GCK68_14875 [QFR90307.1]
  GCK68_02810 [QFR88157.1]
  GCK68_11595 (NagZ) [QFR89728.1]
GH4
  GCK68_00860 [QFR87813.1]
GH5
  GCK68_03430 [QFR88264.1]
GH8
  GCK68_01440 (fragment) [QFR87920.1]
  GCK68_01435 (BcsZ) (fragment) [QFR87919.1]
GH13
  GCK68_20100 (TreC) [QFR91221.1]
  GCK68_00100 [QFR87676.1]
GH23
  GCK68_10995 [QFR89616.1]
  GCK68_13965 (MltF) [QFR90151.1]
  GCK68_04200 (MltC) [QFR88404.1]
  GCK68_01975 (SltY) [QFR88010.1]
GH23+CBM50+CBM50
  GCK68_05135 (MltD) [QFR88565.1]
GH24
  GCK68_09290 [QFR89311.1]
GH31
  GCK68_03655 [QFR88304.1]
GH36
  GCK68_07690 [QFR89028.1]
GH42
  GCK68_03675 [QFR88308.1]
GH53
  GCK68_03680 [QFR88309.1]
GH73
  GCK68_08130 (FlgJ) [QFR89104.1]
GH77
  GCK68_01060 (MalQ) [QFR87851.1]
GH94
  GCK68_02780 [QFR88152.1]
GH102
  GCK68_04810 (MltA) [QFR88509.1]
GH103
  GCK68_12830 (MltB) [QFR89953.1]
  GCK68_09210 [QFR89296.1]
GH105
  GCK68_03610 [QFR88295.1]
GH130
  GCK68_11895 [QFR89785.1]
GH154
  GCK68_03625 [QFR88298.1]
GH192
  GCK68_02770 [QFR88150.1]
GHnc
  GCK68_07150 [QFR88930.1]
  GCK68_04295 [QFR88418.1]
  GCK68_04265 [QFR88413.1]
  GCK68_07165 [QFR88933.1]
  GCK68_11665 (MltG) [QFR89740.1]
GT1
  GCK68_08715 [QFR89206.1]
GT2
  GCK68_19695 [QFR91147.1]
  GCK68_15125 [QFR90352.1]
  GCK68_08705 [QFR89204.1]
  GCK68_15170 [QFR90358.1]
  GCK68_00770 [QFR87795.1]
  GCK68_10905 (ArnC) [QFR89599.1]
GT4
  GCK68_15160 [QFR90356.1]
  GCK68_15145 [QFR90355.1]
GT5
  GCK68_01135 (GlgA) [QFR87863.1]
GT9
  GCK68_19680 (RfaF) [QFR91144.1]
  GCK68_19685 (RfaC) [QFR91145.1]
  GCK68_00775 [QFR87796.1]
  GCK68_01800 (RfaQ) [QFR91403.1]
GT19
  GCK68_04995 (LpxB) [QFR88546.1]
GT25
  GCK68_06670 [QFR88843.1]
GT26
  GCK68_18940 (RffM) [QFR91020.1]
GT28
  GCK68_02495 (MurG) [QFR88102.1]
GT30
  GCK68_19690 [QFR91146.1]
GT35
  GCK68_01065 (MalP) (fragment) [QFR91395.1]
  GCK68_01130 [QFR87862.1]
  GCK68_01070 (fragment) [QFR87852.1]
GT41
  GCK68_15840 [QFR90485.1]
GT51
  GCK68_14800 (PbpC) [QFR91541.1]
  GCK68_19875 (MtgA) [QFR91177.1]
  GCK68_16655 (MrcB) [QFR90623.1]
  GCK68_00970 (MrcA) [QFR87833.1]
GT56
  GCK68_18950 [QFR91022.1]
GT60
  GCK68_12805 [QFR89948.1]
GT83
  GCK68_10890 (ArnT) [QFR89596.1]
GT108
  GCK68_11890 [QFR89784.1]
GT119
  GCK68_02490 (FtsW) [QFR88101.1]
  GCK68_14640 (MrdB) [QFR90266.1]
GT120
  GCK68_18945 (WzyE) [QFR91021.1]
GT121
  GCK68_01805 [QFR87981.1]
GT135
  GCK68_15150 (WzY) (fragment) [QFR91545.1]
PL2
  GCK68_11060 [QFR89629.1]
  GCK68_01420 [QFR87916.1]
PL8
  GCK68_04520 [QFR88458.1]
PL17
  GCK68_17070 [QFR90699.1]
PL22
  GCK68_11110 [QFR89639.1]
PL38
  GCK68_17040 [QFR90693.1]
  GCK68_17065 [QFR90698.1]
CE4
  GCK68_05170 (fragment) [QFR88570.1]
CE8
  GCK68_01840 [QFR87988.1]
CE9
  GCK68_03600 (NagA) [QFR88293.1]
  GCK68_14495 (NagA) [QFR90244.1]
CE11
  GCK68_02525 (LpxC) [QFR91417.1]
AA10
  GCK68_15745 [QFR90466.1]
CBM12
  GCK68_17840 [QFR90835.1]
CBM32
  GCK68_01415 [QFR87915.1]
CBM34+GH13
  GCK68_15630 (MalZ) [QFR90443.1]
CBM48+GH13
  GCK68_01150 (GlgB) [QFR87865.1]
  GCK68_01145 (GlgX) [QFR87864.1]
CBM50
  GCK68_09105 (MepM) [QFR89277.1]
  GCK68_16455 (NlpD) [QFR90587.1]
CBM50+CBM50
  GCK68_17510 (AmiB) [QFR90782.1]